# LOC103322121 targets

Organism: Prunus mume
Source: PlantRegMap
Method: promoter motif matches that lie in conserved elements or pass the FunTFBS conservation filter

Targets with a motif in a conserved element (51):
LOC103320980, LOC103333144, LOC103340402, LOC103342090, LOC103323408, LOC103334790, LOC103322637, LOC103327866, LOC103335339, LOC103321757, LOC103329968, psbM, LOC103321716, LOC103337871, LOC103324693, LOC103328979, LOC103318585, LOC103330474, LOC103340443, LOC103320988, LOC103322097, LOC103325840, LOC103325345, LOC103340772, LOC103342268,
LOC103329825, LOC103330396, LOC103336389, LOC103334225, LOC103320258, LOC107880548, LOC103344668, LOC107881485, LOC103320196, LOC103323103, LOC103339504, LOC103320034, LOC103333386, LOC103339601, LOC103329619, LOC103332455, LOC103342221, LOC103337946, LOC103321572, LOC103326624, LOC103320649, LOC103337229, LOC107880342, LOC103324343, LOC103327741,
LOC103333305
